# Base excision repair - Escherichia coli BL21(DE3)
KEGG pathway ebe03410
Organism: Escherichia coli BL21(DE3) (Prokaryotes > Bacteria > Enterobacteria > Escherichia)
The steps and any description are KEGG's general ones. This genome's genes are matched to them by orthology.
Class: Genetic Information Processing > Replication and repair

Base excision repair (BER) is the predominant DNA damage repair pathway for the processing of small base lesions, derived from oxidation and alkylation damages. BER is normally defined as DNA repair initiated by lesion-specific DNA glycosylases and completed by either of the two sub-pathways: short-patch BER where only one nucleotide is replaced and long-patch BER where 2-13 nucleotides are replaced. Each sub-pathway of BER relies on the formation of protein complexes that assemble at the site of the DNA lesion and facilitate repair in a coordinated fashion. This process of complex formation appears to provide an increase in specificity and efficiency to the BER pathway, thereby facilitating the maintenance of genome integrity by preventing the accumulation of highly toxic repair intermediates.

## Genes
- nth (B21_01593): endonuclease III; specific for apurinic and/or apyrimidinic sites [K10773; EC 3.2.2.-, 4.2.99.18]
- ung (B21_02438): uracil-DNA glycosylase [K03648; EC 3.2.2.27]
- mutY (B21_02754): adenine glycosylase; G.C--> T.A transversions [K03575; EC 3.2.2.31]
- mutM (B21_03444): formamidopyrimidine DNA glycosylase [K10563; EC 3.2.2.23, 4.2.99.18]
- nei (B21_00663): endonuclease VIII [K05522; EC 3.2.2.-, 4.2.99.18]
- alkA (B21_01963): 3-methyl-adenine DNA glycosylase II, inducible [K01247; EC 3.2.2.21]
- tag (B21_03350): 3-methyl-adenine DNA glycosylase I, constitutive [K01246; EC 3.2.2.20]
- mug (B21_02888): stationary phase mismatch/uracil DNA glycosylase [K03649; EC 3.2.2.28]
- xthA (B21_01706): exonuclease III [K01142; EC 3.1.11.2]
- nfo (B21_02047): endonuclease IV [K01151; EC 3.1.21.2]
- polA (B21_03698): DNA polymerase I, 5'--> 3' polymerase, 5'--> 3' and 3'--> 5' exonuclease [K02335; EC 2.7.7.7]
- recJ (B21_02687): recJ [K07462; EC 3.1.-.-]
- ligA (B21_02272): DNA ligase [K01972; EC 6.5.1.2]
- ligB (B21_03456): DNA ligase [K01972; EC 6.5.1.2]
